Organism: Sulfurimicrobium lacus skT11, genome GCF_011764585.1 (Betaproteobacteria); 8 of 10 orthologous groups of one pathway present.

- AcoB, Pyruvate/2-oxoglutarate/acetoin dehydrogenase complex, dehydrogenase (E1) component, beta subunit (COG0022; EC 1.2.4.1): SKTS_RS09250 (WP_198420458.1, 363 aa)
  N(6)-[(R)-lipoyl]-L-lysyl-[protein] + pyruvate + H(+) = N(6)-[(R)-S(8)-acetyldihydrolipoyl]-L-lysyl-[protein] + CO2
- AceF, Pyruvate/2-oxoglutarate dehydrogenase complex, dihydrolipoamide acyltransferase (E2) component (COG0508; EC 2.3.1.12): SKTS_RS05315 (WP_173061368.1, 386 aa), SKTS_RS13650 (WP_173066053.1, 568 aa), SKTS_RS13655 (WP_173066055.1, 430 aa)
  N(6)-[(R)-dihydrolipoyl]-L-lysyl-[protein] + acetyl-CoA = N(6)-[(R)-S(8)-acetyldihydrolipoyl]-L-lysyl-[protein] + CoA
- PorA, Pyruvate:ferredoxin oxidoreductase or related 2-oxoacid:ferredoxin oxidoreductase, alpha subunit (COG0674; EC 1.2.7.1): SKTS_RS03200 (WP_173060228.1, 388 aa), SKTS_RS13755 (WP_173066108.1, 1196 aa)
  2 oxidized [2Fe-2S]-[ferredoxin] + pyruvate + CoA = 2 reduced [2Fe-2S]-[ferredoxin] + acetyl-CoA + CO2 + H(+)
- PorB, Pyruvate:ferredoxin oxidoreductase or related 2-oxoacid:ferredoxin oxidoreductase, beta subunit (COG1013; EC 1.2.7.1): SKTS_RS03205 (WP_173060231.1, 320 aa), SKTS_RS13755 (WP_173066108.1, 1196 aa)
  2 oxidized [2Fe-2S]-[ferredoxin] + pyruvate + CoA = 2 reduced [2Fe-2S]-[ferredoxin] + acetyl-CoA + CO2 + H(+)
- PorG, Pyruvate:ferredoxin oxidoreductase or related 2-oxoacid:ferredoxin oxidoreductase, gamma subunit (COG1014; EC 1.2.7.1): SKTS_RS03210 (WP_173060234.1, 189 aa), SKTS_RS13755 (WP_173066108.1, 1196 aa)
  2 oxidized [2Fe-2S]-[ferredoxin] + pyruvate + CoA = 2 reduced [2Fe-2S]-[ferredoxin] + acetyl-CoA + CO2 + H(+)
- AcoA, TPP-dependent pyruvate or acetoin dehydrogenase subunit alpha (COG1071; EC 1.2.4.1): SKTS_RS09255 (WP_173063666.1, 320 aa)
  N(6)-[(R)-lipoyl]-L-lysyl-[protein] + pyruvate + H(+) = N(6)-[(R)-S(8)-acetyldihydrolipoyl]-L-lysyl-[protein] + CO2
- PorD, Pyruvate:ferredoxin oxidoreductase or related 2-oxoacid:ferredoxin oxidoreductase, delta subunit (COG1144; EC 1.2.7.1): SKTS_RS13205 (WP_173065833.1, 279 aa), SKTS_RS17120 (WP_173067933.1, 665 aa)
  2 oxidized [2Fe-2S]-[ferredoxin] + pyruvate + CoA = 2 reduced [2Fe-2S]-[ferredoxin] + acetyl-CoA + CO2 + H(+)
- AceE, Pyruvate dehydrogenase complex, dehydrogenase (E1) component (COG2609; EC 1.2.4.1): SKTS_RS13660 (WP_173066058.1, 884 aa)
  N(6)-[(R)-lipoyl]-L-lysyl-[protein] + pyruvate + H(+) = N(6)-[(R)-S(8)-acetyldihydrolipoyl]-L-lysyl-[protein] + CO2
Not found in this genome: PflD (COG1882), PDC1 (COG3961)

Pathway or system: Pyruvate oxidation.
